One subsystem of EMBL GEMs Lactobacillus parafarraginis DSM 18390 JCM 14109, a genome-scale metabolic model of Lactobacillus parafarraginis DSM 18390 JCM 14109: 9 reactions and 4 genes.
The model file names no subsystems; reactions are grouped by the subsystem or pathway that their identifiers have in BiGG, VMH, KEGG or MetaCyc, so a group may be only a fragment of its pathway.

1. 3  nucleotidase  3  AMP, EC 3.1.3.6
   H2O + 3'-AMP -> Adenosine + Phosphate  (cytosol)
   Genes: WP_054732582.1

2. Deoxycytidine kinase, EC 2.7.1.145, 2.7.1.213, 2.7.1.74
   ATP + Deoxycytidine -> ADP + DCMP + H+  (cytosol)
   Genes: WP_008215161.1

3. NAD kinase  GTP, EC 2.7.1.23
   GTP + NAD+ -> GDP + H+ + NADP+  (cytosol)
   Genes: WP_008210818.1

4. NAD kinase  dATP, EC 2.7.1.23
   DATP + NAD+ -> DADP + H+ + NADP+  (cytosol)
   Genes: WP_008210818.1

5. NAD kinase  dGTP, EC 2.7.1.23
   DGTP + NAD+ -> DGDP + H+ + NADP+  (cytosol)
   Genes: WP_008210818.1

6. NAD kinase  dCTP, EC 2.7.1.23
   DCTP + NAD+ -> DCDP + H+ + NADP+  (cytosol)
   Genes: WP_008210818.1

7. NAD kinase  dTTP, EC 2.7.1.23
   DTTP + NAD+ -> DTDP + H+ + NADP+  (cytosol)
   Genes: WP_008210818.1

8. Phosphoribosylaminoimidazole synthetase, EC 6.3.3.1
   ATP + 2-(Formamido)-N1-(5-phospho-D-ribosyl)acetamidine -> ADP + 5-amino-1-(5-phospho-D-ribosyl)imidazole + H+ + Phosphate  (cytosol)
   Genes: WP_054733320.1

9. Uricase, EC 1.7.3.3
   2 H2O + O2 + Urate -> Allantoin + CO2 + Hydrogen peroxide  (cytosol)

Subsystem: Nucleotides and nucleic acids